Organism: Arabidopsis thaliana
Source: MapMan bin assignment (Mercator4 X4, Ensembl Plants 39)

Genes assigned to this bin (4):
- CBF1 (C-repeat/DRE binding factor 1)
- CBF2 (C-repeat/DRE binding factor 2)
- CBF4 (C-repeat-binding factor 4)
- DREB1A (dehydration response element B1A)

MapMan bin: External stimuli response > temperature > ICE-CBF cold acclimation transcriptional cascade > CBF/DREB1 transcription factor
Identifier: 26.3.4.2
Parent bin: External stimuli response > temperature > ICE-CBF cold acclimation transcriptional cascade
